Nitrogen metabolism in Agarivorans gilvus WH0801
Subsystem of EMBL GEMs Agarivorans gilvus WH0801, a genome-scale metabolic model of Agarivorans gilvus WH0801. It holds 5 reactions and 6 genes.
The model file names no subsystems; reactions are grouped by the subsystem or pathway that their identifiers have in BiGG, VMH, KEGG or MetaCyc, so a group may be only a fragment of its pathway.

- Dopamine + H2O + O2 => 3,4-Dihydroxyphenylacetaldehyde + Hydrogen peroxide + Ammonium in the periplasm. 4-(2-Aminoethyl)-1,2-benzenediol:oxygen oxidoreductase(deaminating)(flavin-containing) (EC 1.4.99.4), no gene assigned.
- Allantoin + H2O => Allantoate + H+ in the cytosol. Allantoinase (EC 3.5.2.5), encoded by WP_055731706.1 or WP_055734501.1.
- Cyanate + 3 H+ + Bicarbonate => 2 CO2 + Ammonium in the cytosol. Cyanate aminohydrolase (EC 4.2.1.104), encoded by WP_055734494.1.
- 2 H+ + Nitrate + 2 Reduced ferredoxin => H2O + Nitrite + 2 Oxidized ferredoxin in the cytosol. Ferredoxin-nitrate reductase (EC 1.7.7.2), encoded by WP_083481706.1.
- 2 H+ + H2O + (-)-Ureidoglycolate => CO2 + Glyoxylate + 2 Ammonium in the cytosol. Ureidoglycolate hydrolase (EC 3.5.3.19), encoded by WP_055732917.1 or WP_055734782.1.